Fatty acid biosynthesis in Listeria fleischmannii 1991

Class: Lipid metabolism. Proteins placed by automatic annotation (unreviewed entries).

Member: beta-ketoacyl-[acyl-carrier-protein] synthase III (EC 2.3.1.180); branched-chain beta-ketoacyl-[acyl-carrier-protein] synthase (EC 2.3.1.300). Genes: fabH (X560_2240, A0A0J8GBX8)
  malonyl-[ACP] + acetyl-CoA + H(+) = 3-oxobutanoyl-[ACP] + CO2 + CoA [RHEA:12080]
  2-methylpropanoyl-CoA + malonyl-[ACP] + H(+) = 4-methyl-3-oxopentanoyl-[ACP] + CO2 + CoA [RHEA:42268]
  3-methylbutanoyl-CoA + malonyl-[ACP] + H(+) = 5-methyl-3-oxohexanoyl-[ACP] + CO2 + CoA [RHEA:42272]
  (2S)-2-methylbutanoyl-CoA + malonyl-[ACP] + H(+) = (4S)-4-methyl-3-oxohexanoyl-[ACP] + CO2 + CoA [RHEA:42276]
Member: 3-oxoacyl-[acyl-carrier-protein] reductase (EC 1.1.1.100). Genes: X560_2017 (A0A0J8J3A5)
  a (3R)-hydroxyacyl-[ACP] + NADP(+) = a 3-oxoacyl-[ACP] + NADPH + H(+) [RHEA:17397]
Member: beta-ketoacyl-[acyl-carrier-protein] synthase I (EC 2.3.1.41); beta-ketoacyl-[acyl-carrier-protein] synthase II (EC 2.3.1.179). Genes: X560_2241 (A0A0J8G701)
  a fatty acyl-[ACP] + malonyl-[ACP] + H(+) = a 3-oxoacyl-[ACP] + holo-[ACP] + CO2 [RHEA:22836]
  (9Z)-hexadecenoyl-[ACP] + malonyl-[ACP] + H(+) = 3-oxo-(11Z)-octadecenoyl-[ACP] + holo-[ACP] + CO2 [RHEA:55040]
Other members. Genes: acpP (X560_2018, A0A0J8G801), X560_0731 (A0A0J8GIL1)
